Sphingolipid metabolism - Microbacterium horticulturae
KEGG pathway mhot00600
Organism: Microbacterium horticulturae (Prokaryotes > Bacteria > Actinomycetota > Microbacterium)
Derived from the reference map by orthology, which does not show that the pathway is active here.
Only part of this genome's gene assignments is listed here.
Class: Metabolism > Lipid metabolism

Reactions
- Gangliotriaosylceramide-II3 sulfate => Lactosylceramide sulfate. Gangliotriaosylceramide-II3 sulfate + H2O <=> Lactosylceramide sulfate + N-Acetyl-D-galactosamine (R12963, EC 3.2.1.52). Catalysed by hexosaminidase: PU630_12395.
- Globoside => alpha-D-Galactosyl-(1->4)-beta-D-galactosyl-(1->4)-beta-D-glucosyl-(1<->1)-ceramide. alpha-D-Galactosyl-(1->4)-beta-D-galactosyl-(1->4)-beta-D-glucosyl-(1<->1)-ceramide + N-Acetyl-D-galactosamine <=> Globoside + H2O (R04184, EC 3.2.1.52). Catalysed by hexosaminidase: PU630_12395.
- N-Acetyl-D-galactosaminyl-(N-acetylneuraminyl)-D-galactosyl-D-glucosylceramide => GM3. N-Acetyl-D-galactosaminyl-(N-acetylneuraminyl)-D-galactosyl-D-glucosylceramide + H2O <=> GM3 + N-Acetyl-D-galactosamine (R04586, EC 3.2.1.52). Catalysed by hexosaminidase: PU630_12395.
- GA2 => Lactosylceramide. GA2 + H2O <=> Lactosylceramide + N-Acetyl-D-galactosamine (R03492, EC 3.2.1.52). Catalysed by hexosaminidase: PU630_12395.
